Streptomycin biosynthesis - Paenibacillus riograndensis
KEGG pathway pri00521
Organism: Paenibacillus riograndensis (Prokaryotes > Bacteria > Bacilli > Paenibacillus)
Genes are placed on KEGG's reference pathway by orthology. The organism may not use every step.
Class: Metabolism > Biosynthesis of other secondary metabolites

[dTDP-L-Rha biosynthesis, Glc-1P => dTDP-L-Rha (module M00793, complete in this genome)]
1) D-Glucose 1-phosphate => dTDP-glucose. dTTP + D-Glucose 1-phosphate <=> Diphosphate + dTDP-glucose (R02328, EC 2.7.7.24). Catalysed by glucose-1-phosphate thymidylyltransferase: rmlA1 (PRIO_5596), rmlA3 (PRIO_6205), PRIO_6608, PRIO_6671.
2) dTDP-glucose => dTDP-4-oxo-6-deoxy-D-glucose. dTDP-glucose <=> dTDP-4-oxo-6-deoxy-D-glucose + H2O (R06513, EC 4.2.1.46). Catalysed by dTDP-glucose 4,6-dehydratase: PRIO_6190.
3) dTDP-4-oxo-6-deoxy-D-glucose <=> dTDP-4-dehydro-beta-L-rhamnose (R06514, EC 5.1.3.13). Catalysed by dTDP-4-dehydrorhamnose 3,5-epimerase: PRIO_6206.
4) dTDP-4-dehydro-beta-L-rhamnose => dTDP-L-rhamnose. dTDP-L-rhamnose + NADP+ <=> dTDP-4-dehydro-beta-L-rhamnose + NADPH + H+ (R02777, EC 1.1.1.133). Catalysed by dTDP-4-dehydrorhamnose reductase: PRIO_5576, spsK (PRIO_6189).

[Further reactions]
- D-Glucose 1-phosphate <=> D-Glucose 6-phosphate (R08639, EC 5.4.2.2). Catalysed by phosphoglucomutase: pgcA (PRIO_6302).
- 1D-myo-Inositol 3-phosphate => myo-Inositol. 1D-myo-Inositol 3-phosphate + H2O <=> myo-Inositol + Orthophosphate (R01187, EC 3.1.3.25). Catalysed by myo-inositol-1(or 4)-monophosphatase: PRIO_0740.
- myo-Inositol => 2,4,6/3,5-Pentahydroxycyclohexanone. myo-Inositol + NAD+ <=> 2,4,6/3,5-Pentahydroxycyclohexanone + NADH + H+ (R01183, EC 1.1.1.18). Catalysed by myo-inositol 2-dehydrogenase / D-chiro-inositol 1-dehydrogenase: PRIO_6405.
- D-Glucose => D-Glucose 6-phosphate. ATP + D-Glucose <=> ADP + D-Glucose 6-phosphate (R00299, EC 2.7.1.2). Catalysed by glucokinase: glcK (PRIO_0173), PRIO_1345, PRIO_1761, PRIO_3197, PRIO_5511.

[Modules complete in this genome]
- dTDP-L-Rha biosynthesis, Glc-1P => dTDP-L-Rha (M00793)
